A KEGG organism pathway
Organism: Nostoc edaphicum (Prokaryotes > Bacteria > Cyanobacteriota > Nostoc)
Derived from the reference map by orthology, which does not show that the pathway is active here.

[Reactions]
  Acetyl phosphate <=> Acetate. ATP + Acetate <=> ADP + Acetyl phosphate (R00315, EC 2.7.2.1). Catalysed by acetate kinase: HUN01_08250.
  Taurine => 5-L-Glutamyl-taurine. (5-L-Glutamyl)-peptide + Taurine <=> Peptide + 5-L-Glutamyl-taurine (R01687, EC 2.3.2.2). Catalysed by gamma-glutamyltranspeptidase / glutathione hydrolase: ggt (HUN01_05725).
  L-Alanine <=> Pyruvate. L-Alanine + NAD+ + H2O <=> Pyruvate + Ammonia + NADH + H+ (R00396, EC 1.4.1.1). Catalysed by alanine dehydrogenase: ald (HUN01_13510).

Name of this pathway: Taurine and hypotaurine metabolism - Nostoc edaphicum
KEGG pathway ned00430
Class: Metabolism > Metabolism of other amino acids
